3',5'-cyclic AMP degradation in Oryzias sinensis

Class: Purine metabolism. Proteins placed by automatic annotation (unreviewed entries).

Sub-pathway: AMP from 3',5'-cyclic AMP
Step 1 of 1: 3',5'-cyclic-AMP phosphodiesterase (EC 3.1.4.53). Genes: ENSOSIG00000003551.1 (A0A8C7WYX0), ENSOSIG00000008506.1 (A0A8C7XQQ0), ENSOSIG00000019372.1 (A0A8C7Z792), ENSOSIG00000016342.1 (A0A8C7ZAW1), ENSOSIG00000020220.1 (A0A8C7ZDM3), ENSOSIG00000020429.1 (A0A8C7ZEU3), ENSOSIG00000018173.1 (A0A8C7ZIA9)
  3',5'-cyclic AMP + H2O = AMP + H(+) [RHEA:25277]

Not placed at a step:
Other members. Genes: ENSOSIG00000001008.1 (A0A8C7XCT4)
